# Cytoskeleton organisation > microtubular network > microtubule Tubulin heterodimer formation > gamma-Tubulin Ring Complex (gamma-TuRC) > regulatory component GCP-WD/NEDD1

Organism: Zoysia japonica ssp. nagirizaki
Source: MapMan bin assignment (PLAZA 5.0)

Genes assigned to this bin (1):
- Zjn_sc00035.1.g00350.1.sm.mkhc

Identifier: 20.1.2.1.7
Parent bin: Cytoskeleton organisation > microtubular network > microtubule Tubulin heterodimer formation > gamma-Tubulin Ring Complex (gamma-TuRC)
